Cholesterol metabolism in Sciurus vulgaris

Class: Steroid metabolism. Proteins placed by automatic annotation (unreviewed entries).

Member: glucosylceramidase (EC 3.2.1.45); galactosylceramidase (EC 3.2.1.46). Genes: GBA1 (A0A8D2DDM5)
  a beta-D-glucosyl-(1<->1')-N-acylsphing-4-enine + H2O = an N-acylsphing-4-enine + D-glucose [RHEA:13269]
  a beta-D-glucosyl-(1<->1')-N-acylsphing-4-enine + cholesterol = cholesteryl 3-beta-D-glucoside + an N-acylsphing-4-enine [RHEA:58264]
  a beta-D-galactosyl-(1<->1')-N-acylsphing-4-enine + cholesterol = cholesteryl 3-beta-D-galactoside + an N-acylsphing-4-enine [RHEA:70235]
  1-(beta-D-galactosyl)-N-dodecanoylsphing-4-enine + cholesterol = cholesteryl 3-beta-D-galactoside + N-dodecanoylsphing-4-enine [RHEA:70255]
  beta-D-glucosyl-N-(9Z-octadecenoyl)-sphing-4E-enine + cholesterol = N-(9Z-octadecenoyl)-sphing-4-enine + cholesteryl 3-beta-D-glucoside [RHEA:58324]
  a beta-D-galactosyl-(1<->1')-N-acylsphing-4-enine + H2O = D-galactose + an N-acylsphing-4-enine [RHEA:14297]
  cholesteryl 3-beta-D-glucoside + H2O = cholesterol + D-glucose [RHEA:11956]
  beta-D-glucosyl-N-octanoylsphing-4E-enine + cholesterol = N-octanoylsphing-4-enine + cholesteryl 3-beta-D-glucoside [RHEA:70303]
  beta-D-glucosyl-(1<->1')-N-(15Z-tetracosenoyl)-sphing-4-enine + cholesterol = N-(15Z-tetracosenoyl)-sphing-4-enine + cholesteryl 3-beta-D-glucoside [RHEA:70315]
  beta-D-glucosyl-N-dodecanoylsphing-4-enine + cholesterol = N-dodecanoylsphing-4-enine + cholesteryl 3-beta-D-glucoside [RHEA:70307]
  a beta-D-xylosyl-(1<->1')-N-acylsphing-4-enine + cholesterol = cholesteryl 3-beta-D-xyloside + an N-acylsphing-4-enine [RHEA:70239]
  beta-D-xylosyl-(1<->1')-N-(9Z-octadecenoyl)-sphing-4-enine + cholesterol = cholesteryl 3-beta-D-xyloside + N-(9Z-octadecenoyl)-sphing-4-enine [RHEA:70251]
  beta-D-glucosyl-(1<->1)-N-octadecanoylsphing-4-enine + cholesterol = cholesteryl 3-beta-D-glucoside + N-octadecanoylsphing-4-enine [RHEA:70311]
Member: glucosylceramidase (EC 3.2.1.45); galactosylceramidase (EC 3.2.1.46). Genes: GBA1 (A0A8D2DFZ3)
  a beta-D-glucosyl-(1<->1')-N-acylsphing-4-enine + H2O = an N-acylsphing-4-enine + D-glucose [RHEA:13269]
  1-(beta-D-galactosyl)-N-dodecanoylsphing-4-enine + cholesterol = cholesteryl 3-beta-D-galactoside + N-dodecanoylsphing-4-enine [RHEA:70255]
  a beta-D-galactosyl-(1<->1')-N-acylsphing-4-enine + cholesterol = cholesteryl 3-beta-D-galactoside + an N-acylsphing-4-enine [RHEA:70235]
  cholesteryl 3-beta-D-glucoside + H2O = cholesterol + D-glucose [RHEA:11956]
  a beta-D-galactosyl-(1<->1')-N-acylsphing-4-enine + H2O = D-galactose + an N-acylsphing-4-enine [RHEA:14297]
  a beta-D-glucosyl-(1<->1')-N-acylsphing-4-enine + cholesterol = cholesteryl 3-beta-D-glucoside + an N-acylsphing-4-enine [RHEA:58264]
  beta-D-glucosyl-N-(9Z-octadecenoyl)-sphing-4E-enine + cholesterol = N-(9Z-octadecenoyl)-sphing-4-enine + cholesteryl 3-beta-D-glucoside [RHEA:58324]
  beta-D-glucosyl-N-dodecanoylsphing-4-enine + cholesterol = N-dodecanoylsphing-4-enine + cholesteryl 3-beta-D-glucoside [RHEA:70307]
  beta-D-glucosyl-N-octanoylsphing-4E-enine + cholesterol = N-octanoylsphing-4-enine + cholesteryl 3-beta-D-glucoside [RHEA:70303]
  beta-D-glucosyl-(1<->1')-N-(15Z-tetracosenoyl)-sphing-4-enine + cholesterol = N-(15Z-tetracosenoyl)-sphing-4-enine + cholesteryl 3-beta-D-glucoside [RHEA:70315]
  a beta-D-xylosyl-(1<->1')-N-acylsphing-4-enine + cholesterol = cholesteryl 3-beta-D-xyloside + an N-acylsphing-4-enine [RHEA:70239]
  beta-D-xylosyl-(1<->1')-N-(9Z-octadecenoyl)-sphing-4-enine + cholesterol = cholesteryl 3-beta-D-xyloside + N-(9Z-octadecenoyl)-sphing-4-enine [RHEA:70251]
  beta-D-glucosyl-(1<->1)-N-octadecanoylsphing-4-enine + cholesterol = cholesteryl 3-beta-D-glucoside + N-octadecanoylsphing-4-enine [RHEA:70311]
Member: ferredoxin--NAD(P)(+) reductase (naphthalene dioxygenase ferredoxin-specific) (EC 1.18.1.7); ferredoxin--NADP(+) reductase (EC 1.18.1.2); adrenodoxin-NADP(+) reductase (EC 1.18.1.6). Genes: FDXR (A0A8D2B168)
  2 reduced [2Fe-2S]-[ferredoxin] + NADP(+) + H(+) = 2 oxidized [2Fe-2S]-[ferredoxin] + NADPH [RHEA:20125]
  2 reduced [adrenodoxin] + NADP(+) + H(+) = 2 oxidized [adrenodoxin] + NADPH [RHEA:42312]
Member: cholesterol monooxygenase (side-chain-cleaving) (EC 1.14.15.6). Genes: CYP11A1 (A0A8D2JMS1)
  2 reduced [adrenodoxin] + cholesterol + O2 + 2 H(+) = (22R)-hydroxycholesterol + 2 oxidized [adrenodoxin] + H2O [RHEA:34335]
  (22R)-hydroxycholesterol + 2 reduced [adrenodoxin] + O2 + 2 H(+) = (20R,22R)-20,22-dihydroxycholesterol + 2 oxidized [adrenodoxin] + H2O [RHEA:34339]
  6 reduced [adrenodoxin] + cholesterol + 3 O2 + 6 H(+) = 4-methylpentanal + pregnenolone + 6 oxidized [adrenodoxin] + 4 H2O [RHEA:35739]
  (20R,22R)-20,22-dihydroxycholesterol + 2 reduced [adrenodoxin] + O2 + 2 H(+) = 4-methylpentanal + pregnenolone + 2 oxidized [adrenodoxin] + 2 H2O [RHEA:34343]
Member: adrenodoxin-NADP(+) reductase (EC 1.18.1.6). Genes: FDXR (A0A8D2B194)
  2 reduced [adrenodoxin] + NADP(+) + H(+) = 2 oxidized [adrenodoxin] + NADPH [RHEA:42312]
Member: adrenodoxin-NADP(+) reductase (EC 1.18.1.6); ferredoxin--NAD(P)(+) reductase (naphthalene dioxygenase ferredoxin-specific) (EC 1.18.1.7); ferredoxin--NADP(+) reductase (EC 1.18.1.2). Genes: FDXR (A0A8D2B134)
  2 reduced [adrenodoxin] + NADP(+) + H(+) = 2 oxidized [adrenodoxin] + NADPH [RHEA:42312]
  2 reduced [2Fe-2S]-[ferredoxin] + NADP(+) + H(+) = 2 oxidized [2Fe-2S]-[ferredoxin] + NADPH [RHEA:20125]
Member: galactosylceramidase (EC 3.2.1.46); glucosylceramidase (EC 3.2.1.45). Genes: GBA1 (A0A8D2DHM5)
  beta-D-glucosyl-N-(9Z-octadecenoyl)-sphing-4E-enine + cholesterol = N-(9Z-octadecenoyl)-sphing-4-enine + cholesteryl 3-beta-D-glucoside [RHEA:58324]
  cholesteryl 3-beta-D-glucoside + H2O = cholesterol + D-glucose [RHEA:11956]
  a beta-D-galactosyl-(1<->1')-N-acylsphing-4-enine + H2O = D-galactose + an N-acylsphing-4-enine [RHEA:14297]
  a beta-D-glucosyl-(1<->1')-N-acylsphing-4-enine + cholesterol = cholesteryl 3-beta-D-glucoside + an N-acylsphing-4-enine [RHEA:58264]
  a beta-D-galactosyl-(1<->1')-N-acylsphing-4-enine + cholesterol = cholesteryl 3-beta-D-galactoside + an N-acylsphing-4-enine [RHEA:70235]
  1-(beta-D-galactosyl)-N-dodecanoylsphing-4-enine + cholesterol = cholesteryl 3-beta-D-galactoside + N-dodecanoylsphing-4-enine [RHEA:70255]
  a beta-D-glucosyl-(1<->1')-N-acylsphing-4-enine + H2O = an N-acylsphing-4-enine + D-glucose [RHEA:13269]
  beta-D-glucosyl-N-octanoylsphing-4E-enine + cholesterol = N-octanoylsphing-4-enine + cholesteryl 3-beta-D-glucoside [RHEA:70303]
  beta-D-glucosyl-(1<->1')-N-(15Z-tetracosenoyl)-sphing-4-enine + cholesterol = N-(15Z-tetracosenoyl)-sphing-4-enine + cholesteryl 3-beta-D-glucoside [RHEA:70315]
  a beta-D-xylosyl-(1<->1')-N-acylsphing-4-enine + cholesterol = cholesteryl 3-beta-D-xyloside + an N-acylsphing-4-enine [RHEA:70239]
  beta-D-glucosyl-N-dodecanoylsphing-4-enine + cholesterol = N-dodecanoylsphing-4-enine + cholesteryl 3-beta-D-glucoside [RHEA:70307]
  beta-D-xylosyl-(1<->1')-N-(9Z-octadecenoyl)-sphing-4-enine + cholesterol = cholesteryl 3-beta-D-xyloside + N-(9Z-octadecenoyl)-sphing-4-enine [RHEA:70251]
  beta-D-glucosyl-(1<->1)-N-octadecanoylsphing-4-enine + cholesterol = cholesteryl 3-beta-D-glucoside + N-octadecanoylsphing-4-enine [RHEA:70311]
Member: galactosylceramidase (EC 3.2.1.46); glucosylceramidase (EC 3.2.1.45). Genes: GBA1 (A0A8D2DFT2)
  a beta-D-galactosyl-(1<->1')-N-acylsphing-4-enine + cholesterol = cholesteryl 3-beta-D-galactoside + an N-acylsphing-4-enine [RHEA:70235]
  a beta-D-galactosyl-(1<->1')-N-acylsphing-4-enine + H2O = D-galactose + an N-acylsphing-4-enine [RHEA:14297]
  1-(beta-D-galactosyl)-N-dodecanoylsphing-4-enine + cholesterol = cholesteryl 3-beta-D-galactoside + N-dodecanoylsphing-4-enine [RHEA:70255]
  beta-D-glucosyl-N-(9Z-octadecenoyl)-sphing-4E-enine + cholesterol = N-(9Z-octadecenoyl)-sphing-4-enine + cholesteryl 3-beta-D-glucoside [RHEA:58324]
  a beta-D-glucosyl-(1<->1')-N-acylsphing-4-enine + cholesterol = cholesteryl 3-beta-D-glucoside + an N-acylsphing-4-enine [RHEA:58264]
  a beta-D-glucosyl-(1<->1')-N-acylsphing-4-enine + H2O = an N-acylsphing-4-enine + D-glucose [RHEA:13269]
  cholesteryl 3-beta-D-glucoside + H2O = cholesterol + D-glucose [RHEA:11956]
  beta-D-xylosyl-(1<->1')-N-(9Z-octadecenoyl)-sphing-4-enine + cholesterol = cholesteryl 3-beta-D-xyloside + N-(9Z-octadecenoyl)-sphing-4-enine [RHEA:70251]
  beta-D-glucosyl-(1<->1)-N-octadecanoylsphing-4-enine + cholesterol = cholesteryl 3-beta-D-glucoside + N-octadecanoylsphing-4-enine [RHEA:70311]
  beta-D-glucosyl-N-dodecanoylsphing-4-enine + cholesterol = N-dodecanoylsphing-4-enine + cholesteryl 3-beta-D-glucoside [RHEA:70307]
  a beta-D-xylosyl-(1<->1')-N-acylsphing-4-enine + cholesterol = cholesteryl 3-beta-D-xyloside + an N-acylsphing-4-enine [RHEA:70239]
  beta-D-glucosyl-N-octanoylsphing-4E-enine + cholesterol = N-octanoylsphing-4-enine + cholesteryl 3-beta-D-glucoside [RHEA:70303]
  beta-D-glucosyl-(1<->1')-N-(15Z-tetracosenoyl)-sphing-4-enine + cholesterol = N-(15Z-tetracosenoyl)-sphing-4-enine + cholesteryl 3-beta-D-glucoside [RHEA:70315]
Other members. Genes: STAR (A0A8D2D0H4)
